A KEGG organism pathway
Organism: Kosakonia cowanii (Prokaryotes > Bacteria > Enterobacteria > Kosakonia)
The steps and any description are KEGG's general ones. This genome's genes are matched to them by orthology.

Genes
* BWI95_04710: flagellar hook-basal body complex protein FliE [K02408]
* BWI95_19545: flagellar hook-basal body complex protein FliE [K02408]
* BWI95_04705: flagellar M-ring protein FliF [K02409]
* BWI95_19550: flagellar M-ring protein FliF [K02409]
* BWI95_04700: flagellar motor switch protein FliG [K02410]
* BWI95_19555: flagellar motor switch protein FliG [K02410]
* BWI95_04695: flagellar biosynthesis/type III secretory pathway protein [K02411]
* BWI95_19560: flagellar assembly protein FliH [K02411]
* fliI (BWI95_04690): flagellum-specific ATP synthase FliI [K02412; EC 7.4.2.8]
* fliI (BWI95_19565): flagellum-specific ATP synthase FliL [K02412; EC 7.4.2.8]
* BWI95_04685: flagellar export protein FliJ [K02413]
* fliJ (BWI95_19570): flagellar protein FliJ [K02413]
* BWI95_04680: hypothetical protein [K02414]
* BWI95_19575: flagellar hook-length control protein FliK [K02414]
* BWI95_04675: flagellar basal body-associated FliL family protein [K02415]
* fliL (BWI95_19580): flagellar basal body-associated protein FliL [K02415]
* BWI95_04670: flagellar motor switch protein FliM [K02416]
* BWI95_19585: flagellar motor switch protein FliM [K02416]
* BWI95_04665: flagellar motor switch protein FliN [K02417]
* BWI95_19590: flagellar motor switch protein FliN [K02417]
* BWI95_04660: flagellar biosynthetic protein FliO [K02418]
* BWI95_19595: flagellar biosynthetic protein FliO [K02418]
* BWI95_04655: flagellar biosynthetic protein FliP [K02419]
* BWI95_19600: flagellar biosynthetic protein FliP [K02419]
* BWI95_04650: flagellar export apparatus protein FliQ [K02420]
* BWI95_19605: flagellar export apparatus protein FliQ [K02420]
* BWI95_04645: flagellar biosynthetic protein FliR [K02421]
* BWI95_19610: flagellar biosynthetic protein FliR [K02421]
* BWI95_04745: flagellar protein FlhE [K03516]
* BWI95_19195: flagellar protein FlhE [K03516]
* BWI95_04740: flagellar biosynthesis protein FlhA [K02400]
* BWI95_19200: flagellar biosynthesis protein FlhA [K02400]
* BWI95_04735: flagellar biosynthesis protein FlhB [K02401]
* BWI95_19205: flagellar biosynthesis protein FlhB [K02401]
* BWI95_04865: flagella basal body P-ring formation protein FlgA [K02386]
* BWI95_14145: flagella basal body P-ring formation protein FlgA [K02386]
* BWI95_04860: flagellar basal body rod protein FlgB [K02387]
* BWI95_14150: flagellar basal body rod protein FlgB [K02387]
* BWI95_04855: flagellar basal body rod protein FlgC [K02388]
* BWI95_14155: flagellar basal body rod protein FlgC [K02388]
* BWI95_04850: flagellar biosynthesis protein FlgD [K02389]
* flgD (BWI95_14160): flagellar basal body rod modification protein [K02389]
* BWI95_04845: flagellar hook protein FlgE [K02390]
* flgE (BWI95_14165): flagellar hook protein FlgE [K02390]
* flgF (BWI95_04840): flagellar biosynthesis protein FlgF [K02391]
* flgF (BWI95_14170): flagellar biosynthesis protein FlgF [K02391]
* BWI95_04835: flagellar basal-body rod protein FlgG [K02392]
* BWI95_14175: flagellar basal-body rod protein FlgG [K02392]
* BWI95_04830: flagellar basal body L-ring protein [K02393]
* BWI95_14180: flagellar basal body L-ring protein [K02393]
* flgI (BWI95_04825): flagellar biosynthesis protein FlgA [K02394]
* flgI (BWI95_14185): flagellar biosynthesis protein FlgA [K02394]
* BWI95_04820: flagellar rod assembly protein/muramidase FlgJ [K02395]
* BWI95_14190: flagellar rod assembly protein/muramidase FlgJ [K02395]
* BWI95_04815: flagellar hook-associated protein FlgK [K02396]
* BWI95_14195: flagellar hook-associated protein FlgK [K02396]
* BWI95_04810: flagellar hook-associated protein 3 [K02397]
* flgL (BWI95_14200): flagellar hook-filament junction protein FlgL [K02397]
* BWI95_04765: flagellin [K02406]
* BWI95_15150: flagellin [K02406]
* BWI95_17980: flagellin [K02406]
* BWI95_19495: flagellin [K02406]
* BWI95_19500: flagellin [K02406]
* BWI95_19505: flagellin [K02406]
* BWI95_19510: flagellin [K02406]
* BWI95_04760: flagellar cap protein [K02407]
* BWI95_19515: flagellar filament capping protein FliD [K02407]
* BWI95_04755: flagellar export chaperone FliS [K02422]
* BWI95_19520: flagellar export chaperone FliS [K02422]
* BWI95_04750: flagellar protein FliT [K02423]
* BWI95_19525: flagellar biosynthesis protein FliT [K02423]
* BWI95_04785: flagellar motor stator protein MotA [K02556]
* BWI95_19275: flagellar motor stator protein MotA [K02556]
* BWI95_04780: chemotaxis protein MotB [K02557]
* motB (BWI95_19270): flagellar motor protein MotB [K02557]
* BWI95_04870: flagellar biosynthesis anti-sigma factor FlgM [K02398]
* BWI95_14140: anti-sigma-28 factor FlgM [K02398]
* BWI95_04875: flagellar biosynthesis protein FlgN [K02399]
* BWI95_14135: flagellar biosynthesis protein FlgN [K02399]
* BWI95_19420: cystine ABC transporter substrate-binding protein [K02424]
* BWI95_19425: flagellar regulatory protein FliZ [K02425]
* BWI95_06875: RNA polymerase sigma factor RpoD [K03086]
* BWI95_04630: flagellar transcriptional activator FlhD [K02403]
* BWI95_04795: flagellar transcriptional activator FlhD [K02403]
* BWI95_19285: flagellar transcriptional activator FlhD [K02403]
* BWI95_04635: transcriptional activator FlhC [K02402]
* BWI95_04790: transcriptional activator FlhC [K02402]
* BWI95_19280: transcriptional activator FlhC [K02402]
* BWI95_07410: RNA polymerase sigma-54 factor [K03092]
* BWI95_02570: RNA polymerase sigma factor FliA [K02405]
* fliA (BWI95_04800): RNA polymerase sigma factor FliA [K02405]
* fliA (BWI95_19430): RNA polymerase sigma factor FliA [K02405]

The pathway described above: Flagellar assembly - Kosakonia cowanii
KEGG pathway kco02040
Class: Cellular Processes > Cell motility

Related pathways
* Bacterial chemotaxis; Bacterial secretion system
